One subsystem of EMBL GEMs Marinobacter daqiaonensis CGMCC 1 9167, a genome-scale metabolic model of Marinobacter daqiaonensis CGMCC 1 9167: 4 reactions and 2 genes.
The model file names no subsystems; reactions are grouped by the subsystem or pathway that their identifiers have in BiGG, VMH, KEGG or MetaCyc, so a group may be only a fragment of its pathway.

- Adenosine 5'-phosphosulfate + Reduced thioredoxin => AMP + 2 H+ + Sulfite + Oxidized thioredoxin in the cytosol. Adenosine 5'-phosphosulfate reductase; (EC 1.8.4.10), encoded by WP_092008760.1.
- Reduced FMN + O2 + Taurine => Aminoacetaldehyde + FMN + H+ + H2O + Sulfite in the cytosol. FMNH2 dependent monooxygenase, no gene assigned.
- Aminoacetaldehyde + H2O + NAD+ => Glycine + 2 H+ + NADH in the cytosol. Aminoacetaldehyde oxidation, encoded by WP_092008384.1.
- 3 H2O + 3 NADP+ + Methanethiol <=> 4 H+ + Methanesulfonate + 3 NADPH in the cytosol. Metanesulfonate reductase  NADPH2 (EC 1.8.2.2), no gene assigned.

Genes: WP_092008384.1, WP_092008760.1

Subsystem: Sulfur metabolism